A KEGG organism pathway
Organism: Micrococcus yunnanensis (Prokaryotes > Bacteria > Actinomycetota > Micrococcus)
Genes are placed on KEGG's reference pathway by orthology. The organism may not use every step.
Only part of this genome's gene assignments is listed here.

Reactions
D-Arginine => D-Ornithine. D-Arginine + H2O <=> D-Ornithine + Urea (R02458, EC 3.5.3.10). Catalysed by guanidinobutyrase / D-arginase: speB (M8233_01955).
L-Alanine <=> D-Alanine (R00401, EC 5.1.1.1). Catalysed by alanine racemase: alr (M8233_07985).
D-Alanine => D-Alanyl-D-alanine. ATP + 2 D-Alanine <=> ADP + Orthophosphate + D-Alanyl-D-alanine (R01150, EC 6.3.2.4). Catalysed by D-alanine-D-alanine ligase: M8233_04130.
D-Glutamine => D-Glutamate. D-Glutamine + H2O <=> D-Glutamate + Ammonia (R01579, EC 3.5.1.2). Catalysed by glutaminase: M8233_02060, glsA (M8233_03050), glsA (M8233_10585); phosphoribosylformylglycinamidine synthase subunit PurQ / glutaminase: purQ (M8233_01045).
D-Glutamate => UDP-N-acetylmuramoyl-L-alanyl-D-glutamate. ATP + UDP-N-acetylmuramoyl-L-alanine + D-Glutamate <=> ADP + Orthophosphate + UDP-N-acetylmuramoyl-L-alanyl-D-glutamate (R02783, EC 6.3.2.9). Catalysed by UDP-N-acetylmuramoylalanine--D-glutamate ligase: murD (M8233_06535).
L-Glutamate <=> D-Glutamate (R00260, EC 5.1.1.3). Catalysed by glutamate racemase: murI (M8233_03905).
LL-2,6-Diaminoheptanedioate <=> meso-2,6-Diaminoheptanedioate (R02735, EC 5.1.1.7). Catalysed by diaminopimelate epimerase: dapF (M8233_03370).
meso-2,6-Diaminoheptanedioate => L-Lysine. meso-2,6-Diaminoheptanedioate <=> L-Lysine + CO2 (R00451, EC 4.1.1.20). Catalysed by diaminopimelate decarboxylase: lysA (M8233_03735).

The pathway described above: D-Amino acid metabolism - Micrococcus yunnanensis
KEGG pathway myu00470
Class: Metabolism > Metabolism of other amino acids
